EMBL GEMs Sphingopyxis flava R11H: Exchange and demand reactions
Organism: Sphingopyxis flava R11H
137 reactions.

Boundary reactions, extracellular space, both ways: D-Glucose; H2O; H+; 2-Phosphoglycolate; 3,4-Dihydroxybenzoate; L-Leucine; 3-Methylbutanoic acid; 3-Oxoadipate; L-alanine-D-glutamate-meso-2,6-diaminoheptanedioate; 4-Hydroxybenzaldehyde; 4-Hydroxybenzoate; Chloride; Dextrin; L-Arabinose; 4-Aminobutanoate; Acetaldehyde; Acetate; Choline; Phosphate; R Acetoin; Adenosine; Ammonium; 2-Oxoglutarate; L-Malate; L-Asparagine; L-Arginine; Cys-Gly; D Arabinose; Fe3+; L-Lysine; Ornithine; L-Aspartate; Arsenite; Arsenate; Potassium; L-Proline; Beta-Alanine; Methanol; Butanol; Butyrate (n-C4:0); Benzyl alcohol; Benzoate; Calcium; Catechol; Choline sulfate; Citrate; Magnesium; Mn2+; Co2+; Zinc; Succinate; Formate; CO2; Coenzyme A; Cu2+; Cu+; O2; L-Glutamate; Cytidine; Diacetyl; Deoxyadenosine; Decanoate (n-C10:0); Deoxycytidine; Dodecanoate (n-C12:0); Deoxyuridine; D-Galacturonate; Hexadecanoate (n-C16:0); Hexadecenoate (n-C16:1); Octadecanoate (n-C18:0); Octadecenoate (n-C18:1); Tetradecanoate (n-C14:0); Ethanol; H2; Fe2+; Enterochelin; Fe-enterobactin; Folate; D-Fructose; Fumarate; Reduced glutathione; D-Gluconate; D-Glucarate; D-Glucuronate; Glycerol 3-phosphate; Glycine betaine; Glycerol; Guanine; Hydrogen sulfide; 4-Hydroxyphenylacetate; Hypoxanthine; Taurine; Isobutyrate; L-Isoleucine; D-Malate; Maltoheptaose; Molybdate; NMN; Nitrite; N Ribosylnicotinamide C11H15N2O5; Nitrate; Uridine; Oxaloacetate; Octanoate (n-C8:0); Orotate; Phthiocerol dimycocerosate A (Mtb); (R)-Pantothenate; Propionate (n-C3:0); L-Prolinylglycine; Pyruvate; Sulfate; L-Valine; Ribitol; Spermidine; Salmochelin-S4; D-Sorbitol; Shikimate; Sulfite; Sulfur; Sucrose; Thymidine; Trimethylamine; Trimethylamine N-oxide; Toluene; Trehalose; Thiosulfate; Tetradecenoate (n-C14:1); Xanthosine.

Boundary reactions, cytosol, leaves the system: 2-Octaprenyl-6-hydroxyphenol; P-Cresol; 4-Hydroxy-benzyl alcohol; 5'-deoxyribose; Aminoacetaldehyde; Bis-molybdopterin guanine dinucleotide; Heme O; 4-hydroxy-5-methyl-3(2H)-furanone; Lipoate (protein bound); Siroheme.